Selenocysteinyl-tRNA(Sec) biosynthesis in Vibrio genomosp. F10

Class: Aminoacyl-tRNA biosynthesis. Proteins placed by automatic annotation (unreviewed entries).

Sub-pathway: L-seryl-tRNA(Sec) from L-serine and tRNA(Sec)
Step 1 of 1: serine--tRNA ligase (EC 6.1.1.11). Genes: serS (A6E14_07975, A0A1B9R033)
  tRNA(Ser) + L-serine + ATP = L-seryl-tRNA(Ser) + AMP + diphosphate + H(+) [RHEA:12292]
  tRNA(Sec) + L-serine + ATP = L-seryl-tRNA(Sec) + AMP + diphosphate + H(+) [RHEA:42580]
